AGORA2 Citrobacter amalonaticus YG6: Nitrogen metabolism
Organism: Citrobacter amalonaticus YG6
5 reactions and 2 genes.

reaction | equation | compartment | EC | gene rule | PMID
CBMTHL: carbamate hydro-lyase | Cyanate + H2O → Carbamate | cytosol | 4.2.1.104 | Citrobacter_amalonaticus_YG6__.RAST.CDS.4149 | -
CBMTHL2: carbamate hydro-lyase | Carbamate + 2 H+ ⇌ CO2 + Ammonium | cytosol | 4.2.1.104 | Citrobacter_amalonaticus_YG6__.RAST.CDS.4149 | -
CYNTCNL: Cyanate C-N-lyase | Cyanate + H+ + Bicarbonate ⇌ Carbamate + CO2 | cytosol | - | Citrobacter_amalonaticus_YG6__.RAST.CDS.4149 | -
NODOx: nitric oxide dioxygenase | NADH + 2 Nitric oxide + 2 O2 → H+ + NAD+ + 2 Nitrate | cytosol | 1.14.12.17 | Citrobacter_amalonaticus_YG6__.RAST.CDS.3930 | -
NODOy: nitric oxide dioxygenase | NADPH + 2 Nitric oxide + 2 O2 → H+ + NADP+ + 2 Nitrate | cytosol | 1.14.12.17 | Citrobacter_amalonaticus_YG6__.RAST.CDS.3930 | -